Sulfur metabolism - Pendulispora brunnea
KEGG pathway pbru00920
Organism: Pendulispora brunnea (Prokaryotes > Bacteria > Myxococcota > Pendulispora)
Projected from a reference pathway through KEGG orthologs, so not all of it need apply to this organism.
Only part of this genome's gene assignments is listed here.
Class: Metabolism > Energy metabolism

Sulfur is an essential element for life and the metabolism of organic sulfur compounds plays an important role in the global sulfur cycle. Sulfur occurs in various oxidation states ranging from +6 in sulfate to -2 in sulfide (H2S). Sulfate reduction can occur in both an energy consuming assimilatory pathway and an energy producing dissimilatory pathway. The assimilatory pathway, which is found in a wide range of organisms, produces reduced sulfur compounds for the biosynthesis of S-containing amino acids and does not lead to direct excretion of sulfide. In the dissimilatory pathway, which is restricted to obligatory anaerobic bacterial and archaeal lineages, sulfate (or sulfur) is the terminal electron acceptor of the respiratory chain producing large quantities of inorganic sulfide. Both pathways start from the activation of sulfate by reaction with ATP to form adenylyl sulfate (APS). In the assimilatory pathway APS is converted to 3'-phosphoadenylyl sulfate (PAPS) and then reduced to sulfite, and sulfite is further reduced to sulfide by the assimilatory sulfite reductase. In the dissimilatory pathway APS is directly reduced to sulfite, and sulfite is further reduced to sulfide by the dissimilatory sulfite reductase. The capacity for oxidation of sulfur is quite widespread among bacteria and archaea, comprising phototrophs and chemolithoautotrophs. The SOX (sulfur-oxidation) system is a well-known sulfur oxidation pathway and is found in both photosynthetic and non-photosynthetic sulfur-oxidizing bacteria. Green sulfur bacteria and purple sulfur bacteria carry out anoxygenic photosynthesis with reduced sulfur compounds such as sulfide and elemental sulfur, as well as thiosulfate (in some species with the SOX system), as the electron donor for photoautotrophic growth. In some chemolithoautotrophic sulfur oxidizers (such as Thiobacillus denitrificans), it has been suggested that dissimilatory sulfur reduction enzymes operate in the reverse direction, forming a sulfur oxidation pathway from sulfite to APS and then to sulfate.

## Cysteine biosynthesis, serine => cysteine (module M00021, complete in this genome)
(1) L-Serine => O-Acetyl-L-serine. L-Serine + Acetyl-CoA <=> O-Acetyl-L-serine + CoA (R00586, EC 2.3.1.30). Catalysed by serine O-acetyltransferase: cysE (LZC95_04065).
(2) O-Acetyl-L-serine + Hydrogen sulfide => L-Cysteine. O-Acetyl-L-serine + Hydrogen sulfide <=> L-Cysteine + Acetate (R00897, EC 2.5.1.47). Catalysed by cysteine synthase: cysK (LZC95_10145), cysK (LZC95_31440).

## Further reactions
- Sulfate <=> Adenylyl sulfate. ATP + Sulfate <=> Diphosphate + Adenylyl sulfate (R00529, EC 2.7.7.4). Catalysed by sulfate adenylyltransferase subunit 1: cysN (LZC95_29920); sulfate adenylyltransferase subunit 2: cysD (LZC95_23760), cysD (LZC95_29915).
- Adenylyl sulfate => 3'-Phosphoadenylyl sulfate. ATP + Adenylyl sulfate <=> ADP + 3'-Phosphoadenylyl sulfate (R00509, EC 2.7.1.25). Catalysed by adenylylsulfate kinase: cysC (LZC95_10800).
- Thiosulfate => Sulfate. Thiosulfate + 5 H2O + 8 Ferricytochrome c <=> 2 Sulfate + 8 Ferrocytochrome c + 10 H+ (R10151). Catalysed by sulfane dehydrogenase subunit SoxC: soxC (LZC95_29795).
- L-Homoserine => O-Succinyl-L-homoserine. Succinyl-CoA + L-Homoserine <=> CoA + O-Succinyl-L-homoserine (R01777, EC 2.3.1.46). Catalysed by homoserine O-acetyltransferase/O-succinyltransferase: LZC95_01675.
- Alkanesulfonate => Sulfite. Alkanesulfonate + Reduced FMN + Oxygen <=> Aldehyde + FMN + Sulfite + H2O (R07210, EC 1.14.14.5). Catalysed by alkanesulfonate monooxygenase: ssuD (LZC95_42970).
- Dimethyl sulfone => Methanesulfonic acid. Dimethyl sulfone + 2 Reduced FMN + 2 Oxygen <=> Methanesulfonic acid + Formaldehyde + 2 FMN + 2 H2O (R10203, EC 1.14.14.35). Catalysed by dimethylsulfone monooxygenase: sfnG (LZC95_42960).
- Methanesulfonic acid => Sulfite. Methanesulfonic acid + Reduced FMN + Oxygen <=> FMN + Sulfite + H2O + Formaldehyde (R10206, EC 1.14.14.34, 1.14.14.5). Catalysed by alkanesulfonate monooxygenase: ssuD.

## Other genes on the map
- cysT (LZC95_04310): sulfate/thiosulfate transport system permease protein [K02046]

## Modules complete in this genome
- Cysteine biosynthesis, serine => cysteine (M00021)
